Organism: Agrococcus carbonis. Proteins placed by automatic annotation (unreviewed entries).

Sub-pathway: UMP from uracil
Step 1 of 1: uracil phosphoribosyltransferase (EC 2.4.2.9). Genes: upp (SAMN04489719_1091, A0A1H1MVH2)
  UMP + diphosphate = 5-phospho-alpha-D-ribose 1-diphosphate + uracil [RHEA:13017]

Pathway: UMP biosynthesis via salvage pathway (pyrimidine metabolism) in Agrococcus carbonis.
